Pathway: Aminoacyl-tRNA biosynthesis - Acinetobacter sp. BHS4
KEGG pathway acie00970
Organism: Acinetobacter sp. BHS4 (Prokaryotes > Bacteria > other Gammaproteobacteria > Acinetobacter)
Derived from the reference map by orthology, which does not show that the pathway is active here.
Class: Genetic Information Processing > Translation

Reactions
- L-Tyrosine => L-Tyrosyl-tRNA(Tyr). ATP + L-Tyrosine + tRNA(Tyr) <=> AMP + Diphosphate + L-Tyrosyl-tRNA(Tyr) (R02918, EC 6.1.1.1). Catalysed by tyrosyl-tRNA synthetase: KIP84_00070.
- L-Alanine => L-Alanyl-tRNA. ATP + L-Alanine + tRNA(Ala) <=> AMP + Diphosphate + L-Alanyl-tRNA (R03038, EC 6.1.1.7). Catalysed by alanyl-tRNA synthetase: alaS (KIP84_12370).
- L-Arginine => L-Arginyl-tRNA(Arg). ATP + L-Arginine + tRNA(Arg) <=> AMP + Diphosphate + L-Arginyl-tRNA(Arg) (R03646, EC 6.1.1.19). Catalysed by arginyl-tRNA synthetase: KIP84_17835.
- L-Asparaginyl-tRNA(Asn) => L-Aspartyl-tRNA(Asn). L-Asparaginyl-tRNA(Asn) + L-Glutamate + Orthophosphate + ADP <=> L-Aspartyl-tRNA(Asn) + L-Glutamine + ATP + H2O (R04212, EC 6.3.5.6). Catalysed by aspartyl-tRNA(Asn)/glutamyl-tRNA(Gln) amidotransferase subunit A: gatA (KIP84_03580); aspartyl-tRNA(Asn)/glutamyl-tRNA(Gln) amidotransferase subunit B: gatB (KIP84_03575); aspartyl-tRNA(Asn)/glutamyl-tRNA(Gln) amidotransferase subunit C: gatC (KIP84_03585).
- L-Cysteine => L-Cysteinyl-tRNA(Cys). ATP + L-Cysteine + tRNA(Cys) <=> AMP + Diphosphate + L-Cysteinyl-tRNA(Cys) (R03650, EC 6.1.1.16). Catalysed by cysteinyl-tRNA synthetase: cysS (KIP84_11620).
- L-Glutamine => Glutaminyl-tRNA. ATP + L-Glutamine + tRNA(Gln) <=> AMP + Diphosphate + Glutaminyl-tRNA (R03652, EC 6.1.1.18). Catalysed by glutaminyl-tRNA synthetase: KIP84_06790.
- Glutaminyl-tRNA => L-Glutamyl-tRNA(Gln). Glutaminyl-tRNA + L-Glutamate + Orthophosphate + ADP <=> L-Glutamyl-tRNA(Gln) + L-Glutamine + ATP + H2O (R03905, EC 6.3.5.7). Catalysed by aspartyl-tRNA(Asn)/glutamyl-tRNA(Gln) amidotransferase subunit A: gatA; aspartyl-tRNA(Asn)/glutamyl-tRNA(Gln) amidotransferase subunit B: gatB; aspartyl-tRNA(Asn)/glutamyl-tRNA(Gln) amidotransferase subunit C: gatC.
- Glycine => Glycyl-tRNA(Gly). ATP + Glycine + tRNA(Gly) <=> AMP + Diphosphate + Glycyl-tRNA(Gly) (R03654, EC 6.1.1.14). Catalysed by glycyl-tRNA synthetase alpha chain: glyQ (KIP84_01995); glycyl-tRNA synthetase beta chain: glyS (KIP84_01990).
- L-Histidine => L-Histidyl-tRNA(His). ATP + L-Histidine + tRNA(His) <=> AMP + Diphosphate + L-Histidyl-tRNA(His) (R03655, EC 6.1.1.21). Catalysed by histidyl-tRNA synthetase: hisS (KIP84_16050).
- L-Isoleucine => L-Isoleucyl-tRNA(Ile). ATP + L-Isoleucine + tRNA(Ile) <=> AMP + Diphosphate + L-Isoleucyl-tRNA(Ile) (R03656, EC 6.1.1.5). Catalysed by isoleucyl-tRNA synthetase: ileS (KIP84_18460).
- L-Leucine => L-Leucyl-tRNA. ATP + L-Leucine + tRNA(Leu) <=> AMP + Diphosphate + L-Leucyl-tRNA (R03657, EC 6.1.1.4). Catalysed by leucyl-tRNA synthetase: leuS (KIP84_15870).
- L-Lysine => L-Lysyl-tRNA. ATP + L-Lysine + tRNA(Lys) <=> AMP + Diphosphate + L-Lysyl-tRNA (R03658, EC 6.1.1.6). Catalysed by lysyl-tRNA synthetase, class II: lysS (KIP84_13500).
- L-Methionine => L-Methionyl-tRNA. ATP + L-Methionine + tRNA(Met) <=> AMP + Diphosphate + L-Methionyl-tRNA (R03659, EC 6.1.1.10). Catalysed by methionyl-tRNA synthetase: metG (KIP84_14650).
- L-Methionyl-tRNA + 10-Formyltetrahydrofolate <=> Tetrahydrofolate + N-Formylmethionyl-tRNA (R03940, EC 2.1.2.9). Catalysed by methionyl-tRNA formyltransferase: fmt (KIP84_00125).
- L-Phenylalanine => L-Phenylalanyl-tRNA(Phe). ATP + L-Phenylalanine + tRNA(Phe) <=> AMP + Diphosphate + L-Phenylalanyl-tRNA(Phe) (R03660, EC 6.1.1.20). Catalysed by phenylalanyl-tRNA synthetase alpha chain: pheS (KIP84_15395); phenylalanyl-tRNA synthetase beta chain: pheT (KIP84_15390).
- L-Proline => L-Prolyl-tRNA(Pro). ATP + L-Proline + tRNA(Pro) <=> AMP + Diphosphate + L-Prolyl-tRNA(Pro) (R03661, EC 6.1.1.15). Catalysed by prolyl-tRNA synthetase: KIP84_03370.
- L-Serine => L-Seryl-tRNA(Ser). ATP + L-Serine + tRNA(Ser) <=> AMP + Diphosphate + L-Seryl-tRNA(Ser) (R03662, EC 6.1.1.11). Catalysed by seryl-tRNA synthetase: serS (KIP84_03910).
- L-Threonine => L-Threonyl-tRNA(Thr). ATP + L-Threonine + tRNA(Thr) <=> AMP + Diphosphate + L-Threonyl-tRNA(Thr) (R03663, EC 6.1.1.3). Catalysed by threonyl-tRNA synthetase: thrS (KIP84_15440).
- L-Tryptophan => L-Tryptophanyl-tRNA(Trp). ATP + L-Tryptophan + tRNA(Trp) <=> AMP + Diphosphate + L-Tryptophanyl-tRNA(Trp) (R03664, EC 6.1.1.2). Catalysed by tryptophanyl-tRNA synthetase: trpS (KIP84_04050).
- L-Valine => L-Valyl-tRNA(Val). ATP + L-Valine + tRNA(Val) <=> AMP + Diphosphate + L-Valyl-tRNA(Val) (R03665, EC 6.1.1.9). Catalysed by valyl-tRNA synthetase: KIP84_03830.
- L-Aspartate => L-Aspartyl-tRNA(Asp). tRNA(Asp) + L-Aspartate + ATP <=> L-Aspartyl-tRNA(Asp) + Diphosphate + AMP (R05577, EC 6.1.1.12). Catalysed by aspartyl-tRNA synthetase: aspS (KIP84_02945).
- L-Glutamate => L-Glutamyl-tRNA(Glu). tRNA(Glu) + L-Glutamate + ATP <=> L-Glutamyl-tRNA(Glu) + Diphosphate + AMP (R05578, EC 6.1.1.17). Catalysed by glutamyl-tRNA synthetase: KIP84_01530.
- L-Serine => L-Seryl-tRNA(Sec). ATP + L-Serine + tRNA(Sec) <=> AMP + Diphosphate + L-Seryl-tRNA(Sec) (R08218, EC 6.1.1.11). Catalysed by seryl-tRNA synthetase: serS.

Other genes on the map
- KIP84_00085: tRNA-Ala [K14218]
- KIP84_01525: tRNA-Ala [K14218]
- KIP84_02540: tRNA-Ala [K14218]
- KIP84_02725: tRNA-Ala [K14218]
- KIP84_15265: tRNA-Ala [K14218]
- KIP84_17665: tRNA-Ala [K14218]
- KIP84_18495: tRNA-Ala [K14218]
- KIP84_02395: tRNA-Arg [K14219]
- KIP84_02400: tRNA-Arg [K14219]
- KIP84_02420: tRNA-Arg [K14219]
- KIP84_03700: tRNA-Arg [K14219]
- KIP84_05710: tRNA-Arg [K14219]
- KIP84_15015: tRNA-Arg [K14219]
- KIP84_04845: tRNA-Asn [K14220]
- KIP84_05535: tRNA-Asn [K14220]
- KIP84_05540: tRNA-Asn [K14220]
- KIP84_05545: tRNA-Asn [K14220]
- KIP84_03455: tRNA-Asp [K14221]
- KIP84_03460: tRNA-Asp [K14221]
- KIP84_03470: tRNA-Asp [K14221]
- KIP84_04210: tRNA-Cys [K14222]
- KIP84_14380: tRNA-Gln [K14223]
- KIP84_14385: tRNA-Gln [K14223]
- KIP84_14390: tRNA-Gln [K14223]
- KIP84_14395: tRNA-Gln [K14223]
- KIP84_01500: tRNA-Glu [K14224]
- KIP84_01505: tRNA-Glu [K14224]
- KIP84_01520: tRNA-Glu [K14224]
- KIP84_13140: tRNA-Glu [K14224]
- KIP84_11625: tRNA-Gly [K14225]
- KIP84_17210: tRNA-Gly [K14225]
- KIP84_17920: tRNA-Gly [K14225]
- KIP84_17925: tRNA-Gly [K14225]
- KIP84_15010: tRNA-His [K14226]
- KIP84_00080: tRNA-Ile [K14227]
- KIP84_02535: tRNA-Ile [K14227]
- KIP84_02720: tRNA-Ile [K14227]
- KIP84_15270: tRNA-Ile [K14227]
- KIP84_17670: tRNA-Ile [K14227]
- KIP84_18500: tRNA-Ile [K14227]
- KIP84_02880: tRNA-Leu [K14228]
- KIP84_04195: tRNA-Leu [K14228]
- KIP84_04205: tRNA-Leu [K14228]
- KIP84_06090: tRNA-Leu [K14228]
- KIP84_06100: tRNA-Leu [K14228]
- KIP84_16920: tRNA-Leu [K14228]
- KIP84_16580: tRNA-Lys [K14229]
- KIP84_16585: tRNA-Lys [K14229]
- KIP84_09975: tRNA-Ile [K14230]
- KIP84_12055: tRNA-Met [K14230]
- KIP84_14265: tRNA-Met [K14230]
- KIP84_14310: tRNA-Met [K14230]
- KIP84_16910: tRNA-Met [K14230]
- KIP84_16915: tRNA-Met [K14230]
- KIP84_01380: tRNA-Phe [K14231]
- KIP84_01385: tRNA-Phe [K14231]
- KIP84_15005: tRNA-Pro [K14232]
- KIP84_15020: tRNA-Pro [K14232]
- KIP84_01260: tRNA-Ser [K14233]
- KIP84_02390: tRNA-Ser [K14233]
- KIP84_04330: tRNA-Ser [K14233]
- KIP84_13110: tRNA-Ser [K14233]
- KIP84_01170: tRNA-Thr [K14234]
- KIP84_17205: tRNA-Thr [K14234]
- KIP84_17220: tRNA-Thr [K14234]
- KIP84_06095: tRNA-Trp [K14235]
- KIP84_06105: tRNA-Trp [K14235]
- KIP84_17195: tRNA-Trp [K14235]
- KIP84_17215: tRNA-Tyr [K14236]
- KIP84_03450: tRNA-Val [K14237]
- KIP84_03465: tRNA-Val [K14237]
- KIP84_03475: tRNA-Val [K14237]
- KIP84_05300: tRNA-Val [K14237]
